MapMan bin: Protein homeostasis > protein quality control > ER Quality Control (ERQC) machinery > BiP chaperone system > ERdj3B-BiP-SDF2 chaperone complex
Species: Populus trichocarpa
Database: MapMan bin assignment (PLAZA 5.0)
Identifier: 19.1.1.2.1
Parent bin: Protein homeostasis > protein quality control > ER Quality Control (ERQC) machinery > BiP chaperone system
Child terms with annotated genes: Protein homeostasis > protein quality control > ER Quality Control (ERQC) machinery > BiP chaperone system > ERdj3B-BiP-SDF2 chaperone complex > chaperone component BiP (4); Protein homeostasis > protein quality control > ER Quality Control (ERQC) machinery > BiP chaperone system > ERdj3B-BiP-SDF2 chaperone complex > co-chaperone component ERdj3a (2); Protein homeostasis > protein quality control > ER Quality Control (ERQC) machinery > BiP chaperone system > ERdj3B-BiP-SDF2 chaperone complex > component SDF2 (2)

Protein homeostasis > protein quality control > ER Quality Control (ERQC) machinery > BiP chaperone system > ERdj3B-BiP-SDF2 chaperone complex > chaperone component BiP (4):
- LOC7483513 (heat shock 70 kDa protein 14)
- LOC7470955 (heat shock 70 kDa protein 16)
- LOC7458534 (heat shock 70 kDa protein 16)
- LOC7486645 (heat shock 70 kDa protein 15)

Protein homeostasis > protein quality control > ER Quality Control (ERQC) machinery > BiP chaperone system > ERdj3B-BiP-SDF2 chaperone complex > co-chaperone component ERdj3a (2):
- LOC7460444 (dnaJ protein ERDJ3B)
- LOC7491268 (dnaJ protein ERDJ3B)

Protein homeostasis > protein quality control > ER Quality Control (ERQC) machinery > BiP chaperone system > ERdj3B-BiP-SDF2 chaperone complex > component SDF2 (2):
LOC7465411 LOC7489148
